Clusters of the STRING functional association network
Organism: Streptomyces griseus
Each line gives the genes, then the name.

GCA_001715295_01247, rsbU_1, GCA_001715295_01249, ohrB_2, GCA_001715295_01251, GCA_001715295_01252 -> Mixed, incl. Organic hydroperoxide resistance protein famiy, and PPM-type phosphatase-like domain
GCA_001715295_00600, GCA_001715295_00648, GCA_001715295_00649, yofA_2, GCA_001715295_00651, GCA_001715295_00652, GCA_001715295_00653, GCA_001715295_01184, GCA_001715295_01185, GCA_001715295_01348, GCA_001715295_01349, hprA_1, iolS_1, gdhB_1, iolS_4, adhR, pbpE_1 -> Mixed, incl. Aldo-keto reductase, and Sodium Bile acid symporter family
hprA_1, iolS_1, gdhB_1, iolS_4, adhR, pbpE_1 -> Mixed, incl. Aldo-keto reductase (NADP) activity, and Beta-lactamase-related
rsgA_1, adaA_1, xthA, alkA, ogt_1, pdg, mutY, nfo, GCA_001715295_04814, GCA_001715295_05610, exoA -> Mixed, incl. DNA glycosylase, and AP endonuclease 1
GCA_001715295_00600, GCA_001715295_00648, GCA_001715295_00649, yofA_2, GCA_001715295_00651 -> Mixed, incl. Sodium Bile acid symporter family, and Aldo/keto reductase, conserved site
xthA, pdg, mutY, nfo, exoA -> AP endonuclease 1, and Endonuclease III-like, conserved site-2
GCA_001715295_00168, GCA_001715295_00196, GCA_001715295_00197, GCA_001715295_00493, GCA_001715295_00665, GCA_001715295_00666, GCA_001715295_01104, GCA_001715295_01149, GCA_001715295_01262, GCA_001715295_01263, GCA_001715295_01325, GCA_001715295_01332, GCA_001715295_01989, GCA_001715295_02038, GCA_001715295_02182, GCA_001715295_02240, GCA_001715295_02241, GCA_001715295_02242, GCA_001715295_02477, GCA_001715295_02478, GCA_001715295_02722, GCA_001715295_02723, GCA_001715295_02724, GCA_001715295_02725, GCA_001715295_02726, GCA_001715295_02974, GCA_001715295_03963, GCA_001715295_04147, adpA, orn, GCA_001715295_04266, GCA_001715295_04267, GCA_001715295_04595, GCA_001715295_04596, GCA_001715295_04776, GCA_001715295_04789, GCA_001715295_04895, GCA_001715295_04896, GCA_001715295_04897, GCA_001715295_04921, GCA_001715295_04991, GCA_001715295_04992, GCA_001715295_04993, GCA_001715295_04994, GCA_001715295_05078, GCA_001715295_05086, GCA_001715295_05087, GCA_001715295_05159, fosA, GCA_001715295_05472, fecI, GCA_001715295_05843, GCA_001715295_05898 -> Mostly uncharacterized, incl. Dihydrofolate reductase activity, and Helix_turn_helix, arabinose operon control protein
GCA_001715295_00168, GCA_001715295_00196, GCA_001715295_00197, GCA_001715295_00665, GCA_001715295_00666, GCA_001715295_01104, GCA_001715295_01149, GCA_001715295_01325, GCA_001715295_01332, GCA_001715295_01989, GCA_001715295_02038, GCA_001715295_02182, GCA_001715295_02240, GCA_001715295_02241, GCA_001715295_02242, GCA_001715295_02722, GCA_001715295_02723, GCA_001715295_02724, GCA_001715295_02725, GCA_001715295_02726, GCA_001715295_02974, GCA_001715295_03963, GCA_001715295_04147, adpA, orn, GCA_001715295_04266, GCA_001715295_04267, GCA_001715295_04595, GCA_001715295_04596, GCA_001715295_04776, GCA_001715295_04789, GCA_001715295_04895, GCA_001715295_04896, GCA_001715295_04897, GCA_001715295_04921, GCA_001715295_04991, GCA_001715295_04992, GCA_001715295_05078, GCA_001715295_05159, fosA, GCA_001715295_05472, GCA_001715295_05898 -> Mixed, incl. Dihydrofolate reductase activity, and Helix_turn_helix, arabinose operon control protein
GCA_001715295_01104, GCA_001715295_01149, GCA_001715295_01325, GCA_001715295_01332, GCA_001715295_02038, GCA_001715295_02182, GCA_001715295_02240, GCA_001715295_02241, GCA_001715295_02242, GCA_001715295_03963, GCA_001715295_04266, GCA_001715295_04267, GCA_001715295_04595, GCA_001715295_04596, GCA_001715295_04895, GCA_001715295_04896, GCA_001715295_04897, GCA_001715295_04921, GCA_001715295_05078, GCA_001715295_05159, fosA, GCA_001715295_05898 -> Mixed, incl. Dihydrofolate reductase activity, and YCII-related domain
GCA_001715295_01104, GCA_001715295_01325, GCA_001715295_01332, GCA_001715295_02038, GCA_001715295_02240, GCA_001715295_02241, GCA_001715295_02242, GCA_001715295_03963, GCA_001715295_04266, GCA_001715295_04267, GCA_001715295_04595, GCA_001715295_04596 -> Mixed, incl. YCII-related domain, and Activator of Hsp90 ATPase homolog 1-like protein
GCA_001715295_01325, GCA_001715295_01332, GCA_001715295_02241, GCA_001715295_02242, GCA_001715295_04266, GCA_001715295_04267 -> YCII-related domain, and Sigma-70, region 4
GCA_001715295_01149, GCA_001715295_02182, GCA_001715295_04895, GCA_001715295_04896, GCA_001715295_04897, GCA_001715295_04921, GCA_001715295_05078, GCA_001715295_05159, fosA, GCA_001715295_05898 -> Dihydrofolate reductase activity, and Glyoxalase-like domain
GCA_001715295_01149, GCA_001715295_02182, GCA_001715295_04921, GCA_001715295_05078, GCA_001715295_05898 -> Dihydrofolate reductase activity
GCA_001715295_00665, GCA_001715295_00666, GCA_001715295_01989, GCA_001715295_02722, GCA_001715295_02723, GCA_001715295_02724, GCA_001715295_02725, GCA_001715295_02726, GCA_001715295_02974, GCA_001715295_04147, adpA, orn, GCA_001715295_04776, GCA_001715295_04789, GCA_001715295_04991, GCA_001715295_04992, GCA_001715295_05472 -> Mixed, incl. DJ-1/PfpI family, and Thiazole synthase activity
GCA_001715295_00665, GCA_001715295_00666, GCA_001715295_01989, GCA_001715295_02974, GCA_001715295_04147, adpA, orn, GCA_001715295_04776, GCA_001715295_04789, GCA_001715295_04991, GCA_001715295_04992, GCA_001715295_05472 -> Mixed, incl. DJ-1/PfpI family, and Cupin
adpA, orn, GCA_001715295_04776, GCA_001715295_04991, GCA_001715295_04992 -> DJ-1/PfpI family, and 3-5-exoribonuclease activity
GCA_001715295_02722, GCA_001715295_02723, GCA_001715295_02724, GCA_001715295_02725, GCA_001715295_02726 -> Thiazole synthase activity, and Helix_turn_helix, arabinose operon control protein
GCA_001715295_00493, GCA_001715295_01262, GCA_001715295_01263, GCA_001715295_02477, GCA_001715295_02478, GCA_001715295_04993, GCA_001715295_04994, GCA_001715295_05086, GCA_001715295_05087, fecI, GCA_001715295_05843 -> Mixed, incl. WYL domain, and Carboxymuconolactone decarboxylase family
GCA_001715295_01262, GCA_001715295_01263, GCA_001715295_02477, GCA_001715295_02478, fecI, GCA_001715295_05843 -> Mixed, incl. Carboxymuconolactone decarboxylase family, and NTF2-like domain superfamily
GCA_001715295_00493, GCA_001715295_04993, GCA_001715295_04994, GCA_001715295_05086, GCA_001715295_05087 -> WYL domain, and Interstrand cross-link repair
GCA_001715295_00257, GCA_001715295_00646, GCA_001715295_01770, GCA_001715295_01771, GCA_001715295_01772, GCA_001715295_01773, GCA_001715295_01774, GCA_001715295_01775, GCA_001715295_02350, GCA_001715295_03967, qacA_2, bm3R1, tas_1, GCA_001715295_04588, GCA_001715295_04589, kstR2_9, GCA_001715295_04724, GCA_001715295_04725, tetR_5, GCA_001715295_04727, GCA_001715295_04728 -> Mostly uncharacterized, incl. Tetracyclin repressor-like, C-terminal domain superfamily, and Cupin
GCA_001715295_00257, GCA_001715295_00646, GCA_001715295_01770, GCA_001715295_01771, GCA_001715295_01772, GCA_001715295_01773, GCA_001715295_01774, GCA_001715295_01775, GCA_001715295_02350, GCA_001715295_03967, qacA_2, bm3R1, tas_1, GCA_001715295_04588, GCA_001715295_04589 -> Mostly uncharacterized, incl. Cupin, and Hemerythrin HHE cation binding domain
GCA_001715295_00257, GCA_001715295_00646, GCA_001715295_01770, GCA_001715295_01771, GCA_001715295_01772, GCA_001715295_01773, GCA_001715295_01774, GCA_001715295_01775, GCA_001715295_02350, GCA_001715295_03967 -> Mixed, incl. Cupin, and Hemerythrin HHE cation binding domain
GCA_001715295_01770, GCA_001715295_01771, GCA_001715295_01772, GCA_001715295_01773, GCA_001715295_01774 -> Mixed, incl. Cupin, and Hemerythrin HHE cation binding domain
qacA_2, bm3R1, tas_1, GCA_001715295_04588, GCA_001715295_04589 -> Mixed, incl. L,D-transpeptidase catalytic domain, and NADP-dependent oxidoreductase domain
GCA_001715295_04724, GCA_001715295_04725, tetR_5, GCA_001715295_04727, GCA_001715295_04728 -> Mixed, incl. EamA-like transporter family, and Acyl-CoA dehydrogenase, conserved site
cutC, GCA_001715295_02509, ydhP_4, ydhP_1, GCA_001715295_02845, phnO-like, GCA_001715295_02847, ydhP_3, GCA_001715295_03791, GCA_001715295_03792, GCA_001715295_04815, GCA_001715295_05052, GCA_001715295_05053 -> Mixed, incl. Uncharacterised MFS-type transporter YbfB, and Copper
ydhP_3, GCA_001715295_03791, GCA_001715295_03792, GCA_001715295_04815, GCA_001715295_05052, GCA_001715295_05053 -> Mixed, incl. Uncharacterised MFS-type transporter YbfB, and Endonuclease/exonuclease/phosphatase
GCA_001715295_00379, GCA_001715295_00380, GCA_001715295_00381, GCA_001715295_00382, GCA_001715295_00383, GCA_001715295_00384, GCA_001715295_00385, GCA_001715295_00386, GCA_001715295_00387, GCA_001715295_00388, GCA_001715295_00389, GCA_001715295_00390, GCA_001715295_00391, GCA_001715295_00392, GCA_001715295_00393, GCA_001715295_00394, GCA_001715295_00395, GCA_001715295_00396, GCA_001715295_00397, GCA_001715295_00516, GCA_001715295_00716, GCA_001715295_00813, GCA_001715295_00899, GCA_001715295_00900, GCA_001715295_01139, GCA_001715295_01141, GCA_001715295_01142, GCA_001715295_01143, GCA_001715295_01144, GCA_001715295_01145, GCA_001715295_02689, GCA_001715295_02690, GCA_001715295_02691, GCA_001715295_02694, GCA_001715295_02836, GCA_001715295_03515, GCA_001715295_03773, GCA_001715295_04077, GCA_001715295_04078, GCA_001715295_04978, GCA_001715295_04979, GCA_001715295_04980, GCA_001715295_04981, GCA_001715295_04982, GCA_001715295_05035, GCA_001715295_05036, GCA_001715295_05037, GCA_001715295_05161 -> Mostly uncharacterized, incl. Dimerisation domain, and Cytochrome C biogenesis protein transmembrane region
GCA_001715295_00379, GCA_001715295_00380, GCA_001715295_00381, GCA_001715295_00382, GCA_001715295_00383, GCA_001715295_00384, GCA_001715295_00385, GCA_001715295_00386, GCA_001715295_00387, GCA_001715295_00388, GCA_001715295_00389, GCA_001715295_00390, GCA_001715295_00391, GCA_001715295_00392, GCA_001715295_00393, GCA_001715295_00394, GCA_001715295_00395, GCA_001715295_00396, GCA_001715295_00397, GCA_001715295_00516, GCA_001715295_00716, GCA_001715295_00813, GCA_001715295_00899, GCA_001715295_00900, GCA_001715295_01141, GCA_001715295_01142, GCA_001715295_01143, GCA_001715295_01144, GCA_001715295_01145, GCA_001715295_02836, GCA_001715295_03515, GCA_001715295_03773, GCA_001715295_04077, GCA_001715295_04078, GCA_001715295_04978, GCA_001715295_04979, GCA_001715295_04980, GCA_001715295_04981, GCA_001715295_04982, GCA_001715295_05035, GCA_001715295_05036, GCA_001715295_05037, GCA_001715295_05161 -> Mostly uncharacterized, incl. Dimerisation domain, and Interstrand cross-link repair
GCA_001715295_00379, GCA_001715295_00380, GCA_001715295_00381, GCA_001715295_00382, GCA_001715295_00383, GCA_001715295_00384, GCA_001715295_00385, GCA_001715295_00386, GCA_001715295_00387, GCA_001715295_00388, GCA_001715295_00389, GCA_001715295_00390, GCA_001715295_00391, GCA_001715295_00392, GCA_001715295_00393, GCA_001715295_00394, GCA_001715295_00395, GCA_001715295_00396, GCA_001715295_00397, GCA_001715295_00716, GCA_001715295_01141, GCA_001715295_01142, GCA_001715295_01143, GCA_001715295_01144, GCA_001715295_01145, GCA_001715295_03515, GCA_001715295_04077, GCA_001715295_04078, GCA_001715295_05035, GCA_001715295_05036, GCA_001715295_05037, GCA_001715295_05161 -> Mostly uncharacterized, incl. Dimerisation domain, and Interstrand cross-link repair
GCA_001715295_00379, GCA_001715295_00380, GCA_001715295_00381, GCA_001715295_00382, GCA_001715295_00383, GCA_001715295_00384, GCA_001715295_00385, GCA_001715295_00386, GCA_001715295_00387, GCA_001715295_00388, GCA_001715295_00389, GCA_001715295_00390, GCA_001715295_00391, GCA_001715295_00392, GCA_001715295_00393, GCA_001715295_00394, GCA_001715295_00395, GCA_001715295_00396, GCA_001715295_00397, GCA_001715295_04077, GCA_001715295_04078, GCA_001715295_05035, GCA_001715295_05036, GCA_001715295_05037, GCA_001715295_05161 -> Mostly uncharacterized, incl. Interstrand cross-link repair, and malonyl-CoA metabolic process
GCA_001715295_00379, GCA_001715295_00380, GCA_001715295_00381, GCA_001715295_00382, GCA_001715295_00383, GCA_001715295_00384, GCA_001715295_00385, GCA_001715295_00386, GCA_001715295_00387, GCA_001715295_00388, GCA_001715295_00389, GCA_001715295_00390, GCA_001715295_00391, GCA_001715295_00393, GCA_001715295_00394, GCA_001715295_00395, GCA_001715295_00396, GCA_001715295_00397 -> Mostly uncharacterized, incl. Bacterial secretion system, and Pyrimidine metabolism
GCA_001715295_00379, GCA_001715295_00380, GCA_001715295_00381, GCA_001715295_00383, GCA_001715295_00384, GCA_001715295_00386, GCA_001715295_00388, GCA_001715295_00389, GCA_001715295_00390, GCA_001715295_00391, GCA_001715295_00393, GCA_001715295_00394, GCA_001715295_00395 -> Mixed, incl. Bacterial secretion system, and Pyrimidine metabolism
GCA_001715295_00379, GCA_001715295_00389, GCA_001715295_00390, GCA_001715295_00393, GCA_001715295_00394 -> Mixed, incl. Bacterial secretion system, and Pyrimidine metabolism
nudC, dapE_4, pcrA_3, pcrA_2, GCA_001715295_01913, GCA_001715295_01914 -> Mixed, incl. PD-(D/E)XK nuclease superfamily, and Lysylphosphatidylglycerol synthase TM region
GCA_001715295_00380, GCA_001715295_00381, GCA_001715295_00383, GCA_001715295_00384, GCA_001715295_00386 -> Mixed, incl. ATP hydrolysis activity
GCA_001715295_00716, GCA_001715295_01141, GCA_001715295_01142, GCA_001715295_01143, GCA_001715295_01144, GCA_001715295_01145, GCA_001715295_03515 -> Mixed, incl. Dimerisation domain, and Symporter activity
GCA_001715295_04978, GCA_001715295_04979, GCA_001715295_04980, GCA_001715295_04981, GCA_001715295_04982 -> Mixed, incl. Amidase, and glutamyl-tRNA(Gln) amidotransferase complex
GCA_001715295_00029, GCA_001715295_00030, GCA_001715295_00031, mhpA, GCA_001715295_00033, GCA_001715295_00034, GCA_001715295_00035, artM_4, GCA_001715295_00037, glnQ_2, peb1A_1, yecS_3, yecS_4, GCA_001715295_00752, GCA_001715295_00753, GCA_001715295_00754, GCA_001715295_01609, GCA_001715295_01752, GCA_001715295_01832, GCA_001715295_01833, artM_2, ectD, ectC, ectB, ectA, GCA_001715295_03401, GCA_001715295_03402, GCA_001715295_03403, luxA_1, GCA_001715295_04210, GCA_001715295_04211, fliY_4, yecS_5, glnP, artM_1 -> Mixed, incl. Amino acid transport, and Ectoine metabolic process
